One subsystem of KBase model GCF_000023945.1, a genome-scale metabolic model of Halorhabdus utahensis DSM 12940: 11 reactions and 2 genes.
The model file names no subsystems; reactions are grouped by the subsystem or pathway that their identifiers have in BiGG, VMH, KEGG or MetaCyc, so a group may be only a fragment of its pathway.

1. (3R)-3-Hydroxypalmitoyl-[acyl-carrier-protein]:NADP+ oxidoreductase, EC 1.1.1.100, 2.3.1.85, 2.3.1.86
   NADP + R-3-hydroxypalmitoyl-acyl-carrierprotein- <-> NADPH + 3-oxohexadecanoyl-acp  (cytosol)
   Genes: HUTA_RS12075 and HUTA_RS07910

2. (3R)-3-Hydroxydodecanoyl-[acyl-carrier-protein]:NADP+ oxidoreductase, EC 1.1.1.100, 2.3.1.85, 2.3.1.86
   NADP + D-3-Hydroxydodecanoyl-[acp] <-> NADPH + 3-oxododecanoyl-acp  (cytosol)
   Genes: HUTA_RS12075 and HUTA_RS07910

3. (3R)-3-Hydroxydecanoyl-[acyl-carrier-protein]:NADP+ oxidoreductase, EC 1.1.1.100, 2.3.1.85, 2.3.1.86
   NADP + (R)-3-Hydroxydecanoyl-[acyl-carrier protein] <-> NADPH + H+ + 3-oxodecanoyl-acp  (cytosol)
   Genes: HUTA_RS12075 and HUTA_RS07910

4. (3R)-3-Hydroxyhexanoyl-[acyl-carrier-protein]:NADP+ oxidoreductase, EC 1.1.1.100, 2.3.1.85, 2.3.1.86
   NADP + D-3-Hydroxyhexanoyl-[acp] <-> NADPH + 3-Oxohexanoyl-[acp]  (cytosol)
   Genes: HUTA_RS12075 and HUTA_RS07910

5. (3R)-3-Hydroxybutanoyl-[acyl-carrier protein]:NADP+ oxidoreductase, EC 1.1.1.100, 2.3.1.85, 2.3.1.86
   NADP + (R)-3-Hydroxybutanoyl-[acyl-carrier protein] <-> NADPH + Acetoacetyl-ACP  (cytosol)
   Genes: HUTA_RS12075 and HUTA_RS07910

6. FabH, EC 2.3.1.180
   CoA + CO2 + Acetoacetyl-ACP -> Acetyl-CoA + Malonyl-acyl-carrierprotein-  (cytosol)

7. dodecanoyl-[acyl-carrier-protein]:malonyl-[acyl-carrier-protein] C-acyltransferase (decarboxylating), EC 2.3.1.179, 2.3.1.180, 2.3.1.41
   Dodecanoyl-ACP + Malonyl-acyl-carrierprotein- -> CO2 + 3-oxotetradecanoyl-acp + ACP  (cytosol)

8. (3R)-3-Hydroxytetradecanoyl-[acyl-carrier-protein]:NADP+ oxidoreductase, EC 1.1.1.100, 2.3.1.85, 2.3.1.86
   NADP + HMA <-> NADPH + 3-oxotetradecanoyl-acp  (cytosol)
   Genes: HUTA_RS12075 and HUTA_RS07910

9. fatty-acyl-ACP synthase (n-C14:0ACP), mitochondrial
   H2O + 2 NADP + CO2 + Myristoyl-ACP + ACP -> 2 NADPH + 2 H+ + Dodecanoyl-ACP + Malonyl-acyl-carrierprotein-  (cytosol)

10. fatty-acyl-ACP synthase (n-C16:1ACP), mitochondrial
   3 H2O + 3 NADP + CO2 + ACP + Hexadecenoyl-ACP -> 3 NADPH + O2 + 2 H+ + Myristoyl-ACP + Malonyl-acyl-carrierprotein-  (cytosol)

11. (3R)-3-Hydroxyoctanoyl-[acyl-carrier-protein]:NADP+ oxidoreductase, EC 1.1.1.100, 2.3.1.85, 2.3.1.86
   NADP + (R)-3-Hydroxyoctanoyl-[acyl-carrier protein] <-> NADPH + H+ + 3-oxooctanoyl-acp  (cytosol)
   Genes: HUTA_RS12075 and HUTA_RS07910

Subsystem: Fatty acid biosynthesis